EMBL GEMs Nocardia brasiliensis ATCC 700358 HUJEG 1: Membrane Lipid Metabolism
Organism: Nocardia brasiliensis ATCC 700358 HUJEG 1
51 reactions and 50 genes.
The model file names no subsystems; reactions are grouped by the subsystem or pathway that their identifiers have in BiGG, VMH, KEGG or MetaCyc, so a group may be only a fragment of its pathway.

1. Acyl-CoA dehydrogenase (butanoyl-CoA) (ACOAD1f), EC 1.3.99.3
   Butanoyl-CoA + FAD ⇌ Crotonoyl-CoA + FADH2  (cytosol)
   Genes: CEQ30_RS26510 [WP_014981411_1] or WP_014982038.1 or WP_014982826.1 or WP_014983884.1 or WP_014984273.1 or WP_014985876.1 or WP_014988868.1 or WP_014988916.1 or WP_041563055.1

2. 3-hydroxyacyl-CoA dehydratase (3-hydroxybutanoyl-CoA) (ECOAH1), EC 4.2.1.55
   (S)-3-Hydroxybutanoyl-CoA ⇌ Crotonoyl-CoA + H2O  (cytosol)
   Genes: WP_014981408.1 or WP_014981912.1 or WP_014982041.1 or WP_014983744.1 or WP_014984970.1 or WP_014986117.1 or WP_014986614.1 or WP_014986683.1 or WP_014987362.1 or WP_041563039.1

3. Acyl-CoA dehydrogenase (hexanoyl-CoA) (ACOAD2f), EC 1.3.99.3
   FAD + Hexanoyl-CoA (n-C6:0CoA) ⇌ FADH2 + Trans-Hex-2-enoyl-CoA  (cytosol)
   Genes: CEQ30_RS26510 [WP_014981411_1] or WP_014982038.1 or WP_014982826.1 or WP_014983884.1 or WP_014984273.1 or WP_014985876.1 or WP_014988868.1 or WP_014988916.1 or WP_041563055.1

4. 3-hydroxyacyl-CoA dehydratase (3-hydroxyhexanoyl-CoA) (ECOAH2), EC 4.2.1.74
   (S)-3-Hydroxyhexanoyl-CoA ⇌ H2O + Trans-Hex-2-enoyl-CoA  (cytosol)
   Genes: WP_014981408.1 or WP_014981912.1 or WP_014982041.1 or WP_014982822.1 or WP_014983744.1 or WP_014984970.1 or WP_014986117.1 or WP_014986614.1 or WP_014986683.1 or WP_041563039.1

5. Acyl-CoA dehydrogenase (octanoyl-CoA) (ACOAD3f), EC 1.3.99.3
   FAD + Octanoyl-CoA (n-C8:0CoA) ⇌ FADH2 + Trans-Oct-2-enoyl-CoA  (cytosol)
   Genes: CEQ30_RS26510 [WP_014981411_1] or WP_014982826.1 or WP_014983884.1 or WP_014984273.1 or WP_014985876.1 or WP_014988868.1 or WP_014988916.1 or WP_041563055.1

6. 3-hydroxyacyl-CoA dehydratase (3-hydroxyoctanoyl-CoA) (ECOAH3), EC 4.2.1.74
   (S)-3-Hydroxyoctanoyl-CoA ⇌ H2O + Trans-Oct-2-enoyl-CoA  (cytosol)
   Genes: WP_014981408.1 or WP_014981912.1 or WP_014982041.1 or WP_014982822.1 or WP_014983744.1 or WP_014984970.1 or WP_014986117.1 or WP_014986614.1 or WP_014986683.1 or WP_041563039.1

7. Acyl-CoA dehydrogenase (dodecanoyl-CoA) (ACOAD5f), EC 1.3.99.3
   Dodecanoyl-CoA (n-C12:0CoA) + FAD → Trans-Dodec-2-enoyl-CoA + FADH2  (cytosol)
   Genes: CEQ30_RS26510 [WP_014981411_1] or WP_014982826.1 or WP_014983884.1 or WP_014984273.1 or WP_014985876.1 or WP_014988868.1 or WP_014988916.1 or WP_041563055.1

8. 3-hydroxyacyl-CoA dehydratase (3-hydroxydodecanoyl-CoA) (ECOAH5), EC 4.2.1.74
   (S)-3-Hydroxydodecanoyl-CoA ⇌ Trans-Dodec-2-enoyl-CoA + H2O  (cytosol)
   Genes: WP_014981408.1 or WP_014981912.1 or WP_014982041.1 or WP_014983744.1 or WP_014984970.1 or WP_014986117.1 or WP_014986614.1 or WP_014986683.1 or WP_041563039.1

9. Acyl-CoA dehydrogenase (tetradecanoyl-CoA) (ACOAD6f), EC 1.3.99.3
   FAD + Tetradecanoyl-CoA (n-C14:0CoA) ⇌ FADH2 + Trans-Tetradec-2-enoyl-CoA  (cytosol)
   Genes: CEQ30_RS26510 [WP_014981411_1] or WP_014982826.1 or WP_014983884.1 or WP_014984273.1 or WP_014985876.1 or WP_014988868.1 or WP_014988916.1 or WP_041563055.1

10. 3-cis-2-trans-enoyl-CoA isomerase (CTECOAI6), EC 5.3.3.8
   Tetradecenoyl-CoA (n-C14:1CoA) ⇌ Trans-Tetradec-2-enoyl-CoA  (cytosol)
   Genes: WP_014981408.1 or WP_014981912.1 or WP_014983744.1 or WP_014984970.1 or WP_014986117.1 or WP_014986683.1 or WP_041563039.1

11. 3-hydroxyacyl-CoA dehydratase (3-hydroxytetradecanoyl-CoA) (ECOAH6), EC 4.2.1.74
   (S)-3-Hydroxytetradecanoyl-CoA ⇌ H2O + Trans-Tetradec-2-enoyl-CoA  (cytosol)
   Genes: WP_014981408.1 or WP_014981912.1 or WP_014982041.1 or WP_014982822.1 or WP_014983744.1 or WP_014984970.1 or WP_014986117.1 or WP_014986614.1 or WP_014986683.1 or WP_041563039.1

12. Acyl-CoA dehydrogenase (octadecanoyl-CoA) (ACOAD8f)
   FAD + Stearoyl-CoA (n-C18:0CoA) ⇌ FADH2 + Trans-Octadec-2-enoyl-CoA  (cytosol)
   Genes: CEQ30_RS26510 [WP_014981411_1] or WP_014982826.1 or WP_014983884.1 or WP_014984273.1 or WP_014985876.1 or WP_014988868.1 or WP_014988916.1 or WP_041563055.1

13. 3-cis-2-trans-enoyl-CoA isomerase (CTECOAI8), EC 5.3.3.8
   Octadecenoyl-CoA (n-C18:1CoA) ⇌ Trans-Octadec-2-enoyl-CoA  (cytosol)
   Genes: WP_014981408.1 or WP_014981912.1 or WP_014983744.1 or WP_014984970.1 or WP_014986117.1 or WP_014986683.1 or WP_041563039.1

14. 3-hydroxyacyl-CoA dehydratase (3-hydroxyoctadecanoyl-CoA) (ECOAH8), EC 4.2.1.134
   (S)-3-Hydroxyoctadecanoyl-CoA ⇌ H2O + Trans-Octadec-2-enoyl-CoA  (cytosol)
   Genes: WP_014981408.1 or WP_014981912.1 or WP_014983744.1 or WP_014984970.1 or WP_014986117.1 or WP_014986614.1 or WP_014986683.1 or WP_041563039.1

15. 3-cis-2-trans-enoyl-CoA isomerase (CTECOAI7), EC 5.3.3.8
   Hexadecenoyl-CoA (n-C16:1CoA) ⇌ Trans-Hexadec-2-enoyl-CoA  (cytosol)
   Genes: WP_014981408.1 or WP_014981912.1 or WP_014983744.1 or WP_014984970.1 or WP_014986117.1 or WP_014986683.1 or WP_041563039.1

16. Acyl-CoA dehydrogenase (hexadecanoyl-CoA) (ACOAD7f), EC 1.3.99.3
   FAD + Palmitoyl-CoA (n-C16:0CoA) ⇌ FADH2 + Trans-Hexadec-2-enoyl-CoA  (cytosol)
   Genes: CEQ30_RS26510 [WP_014981411_1] or WP_014982826.1 or WP_014983884.1 or WP_014984273.1 or WP_014985876.1 or WP_014988868.1 or WP_014988916.1 or WP_041563055.1

17. 3-hydroxyacyl-CoA dehydratase (3-hydroxyhexadecanoyl-CoA) (ECOAH7), EC 4.2.1.74
   (S)-3-Hydroxyhexadecanoyl-CoA ⇌ H2O + Trans-Hexadec-2-enoyl-CoA  (cytosol)
   Genes: WP_014981408.1 or WP_014981912.1 or WP_014982041.1 or WP_014982822.1 or WP_014983744.1 or WP_014984970.1 or WP_014986117.1 or WP_014986614.1 or WP_014986683.1 or WP_041563039.1

18. Acetyl-CoA C-acetyltransferase (ACACT1r), EC 2.3.1.9
   2 Acetyl-CoA ⇌ Acetoacetyl-CoA + CoA  (cytosol)
   Genes: CEQ30_RS24220 [WP_014981867_1] or WP_014982087.1 or WP_014983679.1 or WP_014987329.1 or WP_014987809.1 or WP_014988099.1 or WP_014989030.1 or WP_041563332.1

19. 3-hydroxyacyl-CoA dehydrogenase (acetoacetyl-CoA) (HACD1), EC 1.1.1.35
   Acetoacetyl-CoA + H+ + NADH ⇌ (S)-3-Hydroxybutanoyl-CoA + NAD+  (cytosol)
   Genes: WP_014981912.1 or WP_014984613.1 or WP_014984970.1 or WP_014986614.1

20. 3-hydroxyacyl-CoA dehydrogenase (acetoacetyl-CoA) (HACD1i), EC 1.1.1.35
   (S)-3-Hydroxybutanoyl-CoA + NAD+ → Acetoacetyl-CoA + H+ + NADH  (cytosol)
   Genes: WP_014980899.1 or WP_014981912.1 or WP_014984970.1 or WP_014986614.1

21. 3-ketoacyl-CoA thiolase (KAT1), EC 2.3.1.9
   Acetoacetyl-CoA + CoA → 2 Acetyl-CoA  (cytosol)
   Genes: WP_014987329.1 or WP_014987809.1 or WP_014989030.1

22. Acetyl-CoA C-acyltransferase (butanoyl-CoA) (r) (ACACT2r), EC 2.3.1.9
   Acetyl-CoA + Butanoyl-CoA ⇌ 3-Oxohexanoyl-CoA + CoA  (cytosol)
   Genes: WP_014983679.1 or WP_014987329.1 or WP_014987809.1 or WP_014988099.1 or WP_014989030.1 or WP_041563332.1

23. 3-hydroxyacyl-CoA dehydrogenase (3-oxohexanoyl-CoA) (HACD2), EC 1.1.1.35
   3-Oxohexanoyl-CoA + H+ + NADH ⇌ (S)-3-Hydroxyhexanoyl-CoA + NAD+  (cytosol)
   Genes: WP_014981912.1 or WP_014984613.1 or WP_014984970.1 or WP_014986614.1

24. 3-hydroxyacyl-CoA dehydrogenase (3-oxohexanoyl-CoA) (HACD2i), EC 1.1.1.35
   (S)-3-Hydroxyhexanoyl-CoA + NAD+ → 3-Oxohexanoyl-CoA + H+ + NADH  (cytosol)
   Genes: WP_014980899.1 or WP_014981912.1 or WP_014984970.1 or WP_014986614.1

25. Acetyl-CoA C-acyltransferase (hexanoyl-CoA) (r) (ACACT3r), EC 2.3.1.9
   Acetyl-CoA + Hexanoyl-CoA (n-C6:0CoA) ⇌ 3-Oxooctanoyl-CoA + CoA  (cytosol)
   Genes: WP_014987329.1 or WP_014987809.1 or WP_014988099.1 or WP_014989030.1 or WP_041563332.1

26. 3-hydroxyacyl-CoA dehydrogenase (3-oxooctanoyl-CoA) (HACD3), EC 1.1.1.35
   3-Oxooctanoyl-CoA + H+ + NADH ⇌ (S)-3-Hydroxyoctanoyl-CoA + NAD+  (cytosol)
   Genes: WP_014981912.1 or WP_014984613.1 or WP_014984970.1 or WP_014986614.1

27. 3-hydroxyacyl-CoA dehydrogenase (3-oxooctanoyl-CoA) (HACD3i), EC 1.1.1.35
   (S)-3-Hydroxyoctanoyl-CoA + NAD+ → 3-Oxooctanoyl-CoA + H+ + NADH  (cytosol)
   Genes: WP_014980899.1 or WP_014981912.1 or WP_014984970.1 or WP_014986614.1

28. Acetyl-CoA C-acyltransferase (octanoyl-CoA) (r) (ACACT4r), EC 2.3.1.9
   Acetyl-CoA + Octanoyl-CoA (n-C8:0CoA) ⇌ 3-Oxodecanoyl-CoA + CoA  (cytosol)
   Genes: WP_014987329.1 or WP_014987809.1 or WP_014988099.1 or WP_014989030.1 or WP_041563332.1

29. 3-hydroxyacyl-CoA dehydrogenase (3-oxodecanoyl-CoA) (HACD4), EC 1.1.1.35
   3-Oxodecanoyl-CoA + H+ + NADH ⇌ (S)-3-Hydroxydecanoyl-CoA + NAD+  (cytosol)
   Genes: WP_014981912.1 or WP_014984613.1 or WP_014984970.1 or WP_014986614.1

30. 3-hydroxyacyl-CoA dehydratase (3-hydroxydecanoyl-CoA) (ECOAH4), EC 4.2.1.74
   (S)-3-Hydroxydecanoyl-CoA ⇌ Trans-Dec-2-enoyl-CoA + H2O  (cytosol)
   Genes: WP_014981408.1 or WP_014981912.1 or WP_014982041.1 or WP_014982822.1 or WP_014983744.1 or WP_014984970.1 or WP_014986117.1 or WP_014986614.1 or WP_014986683.1 or WP_041563039.1

31. Acyl-CoA dehydrogenase (decanoyl-CoA) (ACOAD4f), EC 1.3.99.3
   Decanoyl-CoA (n-C10:0CoA) + FAD ⇌ Trans-Dec-2-enoyl-CoA + FADH2  (cytosol)
   Genes: CEQ30_RS26510 [WP_014981411_1] or WP_014982826.1 or WP_014983884.1 or WP_014984273.1 or WP_014985876.1 or WP_014988868.1 or WP_014988916.1 or WP_041563055.1

32. 3-hydroxyacyl-CoA dehydrogenase (3-oxodecanoyl-CoA) (HACD4i), EC 1.1.1.35
   (S)-3-Hydroxydecanoyl-CoA + NAD+ → 3-Oxodecanoyl-CoA + H+ + NADH  (cytosol)
   Genes: WP_014980899.1 or WP_014981912.1 or WP_014984970.1 or WP_014986614.1

33. Acetyl-CoA C-acyltransferase (dodecanoyl-CoA) (r) (ACACT6r), EC 2.3.1.9
   Acetyl-CoA + Dodecanoyl-CoA (n-C12:0CoA) ⇌ 3-Oxotetradecanoyl-CoA + CoA  (cytosol)
   Genes: WP_014987329.1 or WP_014987809.1 or WP_014988099.1 or WP_014989030.1 or WP_041563332.1

34. 3-hydroxyacyl-CoA dehydrogenase (3-oxotetradecanoyl-CoA) (HACD6), EC 1.1.1.35
   3-Oxotetradecanoyl-CoA + H+ + NADH ⇌ (S)-3-Hydroxytetradecanoyl-CoA + NAD+  (cytosol)
   Genes: WP_014981912.1 or WP_014984613.1 or WP_014984970.1 or WP_014986614.1

35. 3-hydroxyacyl-CoA dehydrogenase (3-oxotetradecanoyl-CoA) (HACD6i), EC 1.1.1.35
   (S)-3-Hydroxytetradecanoyl-CoA + NAD+ → 3-Oxotetradecanoyl-CoA + H+ + NADH  (cytosol)
   Genes: WP_014980899.1 or WP_014981912.1 or WP_014984970.1 or WP_014986614.1

36. Acetyl-CoA C-acyltransferase (tetradecanoyl-CoA) (r) (ACACT7r), EC 2.3.1.9
   Acetyl-CoA + Tetradecanoyl-CoA (n-C14:0CoA) ⇌ 3-Oxohexadecanoyl-CoA + CoA  (cytosol)
   Genes: WP_014987329.1 or WP_014987809.1 or WP_014988099.1 or WP_014989030.1 or WP_041563332.1

37. 3-hydroxyacyl-CoA dehydrogenase (3-oxohexadecanoyl-CoA) (HACD7), EC 1.1.1.35
   3-Oxohexadecanoyl-CoA + H+ + NADH ⇌ (S)-3-Hydroxyhexadecanoyl-CoA + NAD+  (cytosol)
   Genes: WP_014981912.1 or WP_014984613.1 or WP_014984970.1 or WP_014986614.1

38. 3-hydroxyacyl-CoA dehydrogenase (3-oxohexadecanoyl-CoA) (HACD7i), EC 1.1.1.35
   (S)-3-Hydroxyhexadecanoyl-CoA + NAD+ → 3-Oxohexadecanoyl-CoA + H+ + NADH  (cytosol)
   Genes: WP_014980899.1 or WP_014981912.1 or WP_014984970.1 or WP_014986614.1

39. Acetyl-CoA acyltransferase (hexadecanoyl-CoA), (r) (ACACT8r)
   3-Oxooctadecanoyl-CoA + CoA ⇌ Acetyl-CoA + Palmitoyl-CoA (n-C16:0CoA)  (cytosol)
   Genes: WP_014987329.1 or WP_014987809.1 or WP_014989030.1 or WP_041563332.1

40. Acetyl-CoA carboxylase (ACCOAC), EC 6.4.1.2
   Acetyl-CoA + ATP + Bicarbonate → ADP + H+ + Malonyl-CoA + Phosphate  (cytosol)
   Genes: (WP_014981575.1 and WP_014981979.1) or (CEQ30_RS36765 [WP_014987787_1] and WP_041562329.1)

41. Malonyl-CoA-ACP transacylase (MCOATA), EC 2.3.1.86
   Acyl carrier protein + Malonyl-CoA ⇌ CoA + Malonyl-[acyl-carrier protein]  (cytosol)
   Genes: WP_014986035.1 or WP_041562551.1 or (WP_014988821.1 and WP_081594147.1)

42. Beta-ketoacyl-ACP synthase (KAS14), EC 2.3.1.86
   Acetyl-ACP + H+ + Malonyl-[acyl-carrier protein] → Acyl carrier protein + Acetoacetyl-ACP + CO2  (cytosol)
   Genes: WP_014982307.1 or WP_014982941.1 or WP_014984251.1 or WP_014987440.1 or WP_063632357.1 or (WP_014982308.1 and WP_014989001.1)

43. Acetyl-CoA ACP transacylase (ACOATA), EC 2.3.1.86
   Acyl carrier protein + Acetyl-CoA ⇌ Acetyl-ACP + CoA  (cytosol)
   Genes: WP_014982941.1 or WP_014987440.1 or WP_014989001.1 or (acpM [WP_014982996_1] and WP_041562542.1) or (WP_014988821.1 and WP_081594147.1)

44. Beta-ketoacyl-ACP synthase (2) (KAS15), EC 2.3.1.180
   Acetyl-CoA + H+ + Malonyl-[acyl-carrier protein] → Acetoacetyl-ACP + CO2 + CoA  (cytosol)
   Genes: WP_014982941.1 or WP_014987440.1 or WP_041562542.1 or (WP_014982308.1 and WP_014989001.1)

45. 3-hydroxy-myristoyl-ACP synthesis (KAS16)
   Dodecanoyl-ACP (n-C12:0ACP) + 2 H+ + Malonyl-[acyl-carrier protein] + NADPH → (R)-3-Hydroxytetradecanoyl-[acyl-carrier protein] + Acyl carrier protein + CO2 + NADP+  (cytosol)
   Genes: (WP_014982307.1 and WP_051066762.1) or (WP_014982308.1 and WP_014984921.1 and WP_014989001.1) or (WP_014982308.1 and WP_014988750.1 and WP_014989001.1) or (WP_014982308.1 and WP_014989001.1 and WP_051066762.1)

46. Malonyl-ACP decarboxylase (MACPD), EC 4.1.1.87
   H+ + Malonyl-[acyl-carrier protein] → Acetyl-ACP + CO2  (cytosol)
   Genes: WP_014982308.1 or WP_014982941.1 or WP_014987440.1

47. Acetyl-CoA C-acyltransferase (decanoyl-CoA) (r) (ACACT5r), EC 2.3.1.9
   3-Oxododecanoyl-CoA + CoA → Acetyl-CoA + Decanoyl-CoA (n-C10:0CoA)  (cytosol)
   Genes: WP_014987329.1 or WP_014987809.1 or WP_014988099.1 or WP_014989030.1 or WP_041563332.1

48. 3-hydroxyacyl-CoA dehydrogenase (3-oxododecanoyl-CoA) (HACD5), EC 1.1.1.35
   3-Oxododecanoyl-CoA + H+ + NADH ⇌ (S)-3-Hydroxydodecanoyl-CoA + NAD+  (cytosol)
   Genes: WP_014981912.1 or WP_014984613.1 or WP_014984970.1 or WP_014986614.1

49. 3-hydroxyacyl-CoA dehydrogenase (3-oxododecanoyl-CoA) (HACD5i), EC 1.1.1.35
   (S)-3-Hydroxydodecanoyl-CoA + NAD+ → 3-Oxododecanoyl-CoA + H+ + NADH  (cytosol)
   Genes: WP_014980899.1 or WP_014981912.1 or WP_014984970.1 or WP_014986614.1

50. 3-hydroxyacyl-CoA dehydrogenase (3-oxooctadecanoyl-CoA), peroxisomal (HACD8), EC 1.1.1.35
   3-Oxooctadecanoyl-CoA + H+ + NADH ⇌ (S)-3-Hydroxyoctadecanoyl-CoA + NAD+  (cytosol)
   Genes: WP_014981912.1 or WP_014984613.1 or WP_014984970.1 or WP_014986614.1

51. 3-hydroxyacyl-CoA dehydrogenase (3-oxooctadecanoyl-CoA) (HACD8i), EC 1.1.1.35
   (S)-3-Hydroxyoctadecanoyl-CoA + NAD+ → 3-Oxooctadecanoyl-CoA + H+ + NADH  (cytosol)
   Genes: WP_014981912.1 or WP_014984970.1 or WP_014986614.1

Genes: CEQ30_RS24220, WP_014982087.1, WP_014983679.1, WP_014987329.1, WP_014987809.1, WP_014988099.1, WP_014989030.1, WP_041563332.1, WP_014981575.1, WP_014981979.1, CEQ30_RS36765, WP_041562329.1, CEQ30_RS26510, WP_014982038.1, WP_014982826.1, WP_014983884.1, WP_014984273.1, WP_014985876.1, WP_014988868.1, WP_014988916.1, WP_041563055.1, WP_014982941.1, WP_014987440.1, WP_014989001.1, acpM, WP_041562542.1, WP_014988821.1, WP_081594147.1, WP_014981408.1, WP_014981912.1, WP_014983744.1, WP_014984970.1, WP_014986117.1, WP_014986683.1, WP_041563039.1, WP_014982041.1, WP_014986614.1, WP_014987362.1, WP_014982822.1, WP_014984613.1, WP_014980899.1, WP_014982307.1, WP_014984251.1, WP_063632357.1, WP_014982308.1, WP_051066762.1, WP_014984921.1, WP_014988750.1, WP_014986035.1, WP_041562551.1